Siroheme biosynthesis in Streptacidiphilus pinicola

Class: Porphyrin-containing compound metabolism. Proteins placed by automatic annotation (unreviewed entries).

Sub-pathway: sirohydrochlorin from precorrin-2
Step 1 of 1: precorrin-2 dehydrogenase (EC 1.3.1.76). Genes: cobA (DN069_38230, A0A2X0I635)
  precorrin-2 + NAD(+) = sirohydrochlorin + NADH + 2 H(+) [RHEA:15613]
